Phosphatidylglycerol biosynthesis in Rummeliibacillus stabekisii

Class: Phospholipid metabolism. Proteins placed by automatic annotation (unreviewed entries).

Sub-pathway: phosphatidylglycerol from CDP-diacylglycerol
Step 1 of 2: CDP-diacylglycerol--glycerol-3-phosphate 1-phosphatidyltransferase (EC 2.7.8.5). Genes: ATY39_03315 (A0A143H9Y6)
  a CDP-1,2-diacyl-sn-glycerol + sn-glycerol 3-phosphate = a 1,2-diacyl-sn-glycero-3-phospho-(1'-sn-glycero-3'-phosphate) + CMP + H(+) [RHEA:12593]
